Organism: Ostreococcus lucimarinus
Source: MapMan bin assignment (Mercator4 X4, Ensembl Plants 39)

Genes assigned to this bin (1):
- APR1 (APS reductase)

MapMan bin: Nutrient uptake > sulfur assimilation > sulfate assimilation > (P)APS reductase
Identifier: 25.2.1.3
Parent bin: Nutrient uptake > sulfur assimilation > sulfate assimilation
